Transport, Outer Membrane in Bacillus cohnii NBRC 15565
Subsystem of EMBL GEMs Bacillus cohnii NBRC 15565, a genome-scale metabolic model of Bacillus cohnii NBRC 15565. It holds 12 reactions and 1 gene.
The model file names no subsystems; reactions are grouped by the subsystem or pathway that their identifiers have in BiGG, VMH, KEGG or MetaCyc, so a group may be only a fragment of its pathway.

1. 3-methylbutanoic acid transport via diffusion (extracellular to periplasm) (3MBtex)
   3-Methylbutanoic acid [extracellular space] <-> 3-Methylbutanoic acid [periplasm]
   Genes: WP_066413167.1

2. 4-Hydroxybenzoate transport (extracellular) (4HBZtex)
   4-Hydroxybenzoate [extracellular space] <-> 4-Hydroxybenzoate [periplasm]
   Genes: WP_066413167.1

3. Benzyl alcohol transport via diffusion (extraorganism to periplasm) (BZALCtex)
   Benzyl alcohol [periplasm] <-> Benzyl alcohol [extracellular space]
   Genes: WP_066413167.1

4. Fe-enterobactin transport via ton system (extracellular) (FEENTERtonex)
   Fe-enterobactin [extracellular space] + H+ [periplasm] -> H+ [cytosol] + Fe-enterobactin [periplasm]

5. Guanine transport via diffusion (extracellular to periplasm) (GUAtex)
   Guanine [extracellular space] <-> Guanine [periplasm]
   Genes: WP_066413167.1

6. 4-hydroxyphenylacetate transport via diffusion (extracellular to periplasm) (HPAtex)
   4-Hydroxyphenylacetate [extracellular space] <-> 4-Hydroxyphenylacetate [periplasm]

7. L-cysteate transport via ABC system  (extracellular to periplasm) (LCYSTtex)
   L-Cysteate [extracellular space] <-> L-Cysteate [periplasm]
   Genes: WP_066413167.1

8. Oxalate:Formate antiporter (extracellular to periplasm) (OXFOtex)
   Oxalate [extracellular space] <-> Oxalate [periplasm]
   Genes: WP_066413167.1

9. Protoheme transport irreversible out via diffusion (periplasm to extracellular) (PHEMEtiex)
   Protoheme [periplasm] -> Protoheme [extracellular space]

10. Toluene  outer membrane porin transport (TOLtex)
   Toluene [extracellular space] <-> Toluene [periplasm]
   Genes: WP_066413167.1

11. Tetradecanoate transport via facilitated irreversible diffusion (extracellular to periplasm) (TTDCAtexi)
   Tetradecanoate (n-C14:0) [extracellular space] -> Tetradecanoate (n-C14:0) [periplasm]

12. Vanillate transport via diffusion  extracellular to periplasm (VANLTtex)
   Vanillate [extracellular space] <-> Vanillate [periplasm]